Trgv7
Organism: Mus musculus (translated from human by orthology)
Identifier: A0A0A6YYE8

Regulation collected from pathway and interaction resources:
Foxp3 (Forkhead box protein P3) regulates transcription of Trgv7 [HTRIdb; PMID 20554955]